Organism: Arabidopsis thaliana

Receptors in cell-cell communication lists:
AT1G18280: listed by PlantPhoneDB; from STRING
SAUR68 (Auxin-responsive protein SAUR67): listed by PlantPhoneDB; from STRING

Ligand: AT5G45670